ADP-L-glycero-beta-D-manno-heptose biosynthesis in Hymenobacter coccineus

Class: Nucleotide-sugar biosynthesis. Proteins placed by automatic annotation (unreviewed entries).

Sub-pathway: ADP-L-glycero-beta-D-manno-heptose from D-glycero-beta-D-manno-heptose 7-phosphate
Step 4 of 4: ADP-glyceromanno-heptose 6-epimerase (EC 5.1.3.20). Genes: hldD (BEN49_18740, A0A1G1TLF1)
  ADP-D-glycero-beta-D-manno-heptose = ADP-L-glycero-beta-D-manno-heptose [RHEA:17577]
